Organism: Laodelphax striatellus. Proteins placed by automatic annotation (unreviewed entries).

Sub-pathway: (S)-lactate from pyruvate
Step 1 of 1: L-lactate dehydrogenase (EC 1.1.1.27). Genes: LSTR_LSTR010963 (A0A482WKQ8)
  (S)-lactate + NAD(+) = pyruvate + NADH + H(+) [RHEA:23444]

Pathway: pyruvate fermentation to lactate (fermentation) in Laodelphax striatellus.
